One subsystem of EMBL GEMs Streptomyces yeochonensis CN732, a genome-scale metabolic model of Streptomyces yeochonensis CN732: 5 reactions and 5 genes.
The model file names no subsystems; reactions are grouped by the subsystem or pathway that their identifiers have in BiGG, VMH, KEGG or MetaCyc, so a group may be only a fragment of its pathway.

- CTP + H+ + H2O -> Ammonium + UTP in the cytosol. DCTP deaminase (EC 3.5.4.13), encoded by WP_037911733.1.
- Cytosine + Alpha-D-Ribose 1-phosphate -> Cytidine + Phosphate in the cytosol. Pyrimidine-nucleoside phosphorylase (cytosine) (EC 2.4.2.2), encoded by WP_051951748.1.
- Cytidine + ITP -> CMP + H+ + IDP in the cytosol. ITP:cytidine 5'-phosphotransferase (EC 2.7.1.48), encoded by WP_037906593.1 or WP_051950588.1.
- DUMP + H+ + 5,10-Methylenetetrahydrofolate + NADPH -> DTMP + NADP+ + 5,6,7,8-Tetrahydrofolate in the cytosol. Thymidylate synthase (FAD dependent) (EC 2.1.1.148), encoded by WP_037913826.1.
- ITP + Uridine -> H+ + IDP + UMP in the cytosol. Uridine kinase (ITP:Uridine) (EC 2.7.1.48), encoded by WP_037906593.1 or WP_051950588.1.

Genes: WP_037911733.1, WP_037906593.1, WP_051950588.1, WP_051951748.1, WP_037913826.1

Subsystem: Pyrimidine metabolism